EMBL GEMs Desulfoluna spongiiphila AA1: Fatty Acid Degradation
Organism: Desulfoluna spongiiphila AA1
3 reactions and 5 genes.
The model file names no subsystems; reactions are grouped by the subsystem or pathway that their identifiers have in BiGG, VMH, KEGG or MetaCyc, so a group may be only a fragment of its pathway.

- Crotonoyl-CoA + H+ + NADH => Butanoyl-CoA + NAD+ in the cytosol. Acyl-CoA dehydrogenase (butanoyl-CoA) (EC 1.3.99.2), encoded by WP_092211099.1 or WP_092211631.1.
- H+ + Trans-Hex-2-enoyl-CoA + NADH => Hexanoyl-CoA (n-C6:0CoA) + NAD+ in the cytosol. Acyl-CoA dehydrogenase (hexanoyl-CoA) (EC 1.3.1.44), encoded by WP_092211099.1 or WP_092211631.1.
- ATP + CoA + Tetradecanoate (n-C14:0) => AMP + Diphosphate + Tetradecanoyl-CoA (n-C14:0CoA) in the cytosol. Fatty acid  CoA ligase  tetradecanoate, encoded by WP_092208489.1 or WP_092210354.1 or WP_092214649.1.

Genes: WP_092211099.1, WP_092211631.1, WP_092208489.1, WP_092210354.1, WP_092214649.1